# Carbohydrate metabolism > nucleotide sugar biosynthesis > UDP-D-glucuronic acid biosynthesis > UDP-D-glucose 6-dehydrogenase

Organism: Gossypium hirsutum
Source: MapMan bin assignment (PLAZA 5.0)

Genes assigned to this bin (13):
Gohir.A03G103800, Gohir.A07G069300, Gohir.A11G072100, Gohir.A12G087300, Gohir.A12G161900, Gohir.A13G081100, Gohir.D02G129000, Gohir.D07G073700, Gohir.D11G076100, Gohir.D12G085500, Gohir.D12G165200, Gohir.D12G232700, Gohir.D13G080800

Identifier: 3.13.3.1
Parent bin: Carbohydrate metabolism > nucleotide sugar biosynthesis > UDP-D-glucuronic acid biosynthesis
